S-adenosyl-L-methionine biosynthesis in Corynebacterium lipophiloflavum DSM 44291

Class: Amino-acid biosynthesis. Proteins placed by automatic annotation (unreviewed entries).

Sub-pathway: S-adenosyl-L-methionine from L-methionine
Step 1 of 1: methionine adenosyltransferase (EC 2.5.1.6). Genes: metK (HMPREF0298_1520, C0XSV0)
  L-methionine + ATP + H2O = S-adenosyl-L-methionine + phosphate + diphosphate [RHEA:21080]
